# Vitamin B6 metabolism - Tepidibacter hydrothermalis
KEGG pathway thyr00750
Organism: Tepidibacter hydrothermalis (Prokaryotes > Bacteria > Clostridia > Tepidibacter)
The steps and any description are KEGG's general ones. This genome's genes are matched to them by orthology.
Class: Metabolism > Metabolism of cofactors and vitamins

Reactions:
D-Ribose 5-phosphate + D-Glyceraldehyde 3-phosphate + L-Glutamine => Pyridoxal phosphate. D-Ribose 5-phosphate + D-Glyceraldehyde 3-phosphate + L-Glutamine <=> Pyridoxal phosphate + L-Glutamate + 3 H2O + Orthophosphate (R10089, EC 4.3.3.6). Catalysed by pyridoxal 5'-phosphate synthase pdxS subunit: pdxS (P4S50_00470); pyridoxal 5'-phosphate synthase pdxT subunit: pdxT (P4S50_00475).
O-Phospho-4-hydroxy-L-threonine => 4-Hydroxy-L-threonine. O-Phospho-4-hydroxy-L-threonine + H2O <=> 4-Hydroxy-L-threonine + Orthophosphate (R05086, EC 4.2.3.1). Catalysed by threonine synthase: P4S50_05840, thrC (P4S50_13450).

Modules complete in this genome:
Pyridoxal phosphate biosynthesis, R5P + glyceraldehyde-3P + glutamine => pyridoxal-P (M00916)
